Pathway: Terpenoid backbone biosynthesis - Staphylococcus saccharolyticus
KEGG pathway ssac00900
Organism: Staphylococcus saccharolyticus (Prokaryotes > Bacteria > Bacilli > Staphylococcus)
The steps and any description are KEGG's general ones. This genome's genes are matched to them by orthology.
Class: Metabolism > Metabolism of terpenoids and polyketides

C10-C20 isoprenoid biosynthesis, bacteria (module M00364, complete in this genome)
1. Dimethylallyl diphosphate + Isopentenyl diphosphate => Geranyl diphosphate. Dimethylallyl diphosphate + Isopentenyl diphosphate <=> Diphosphate + Geranyl diphosphate (R01658, EC 2.5.1.1). Catalysed by geranylgeranyl diphosphate synthase, type II: I6I31_09665.
2. Geranyl diphosphate + Isopentenyl diphosphate => trans,trans-Farnesyl diphosphate. Geranyl diphosphate + Isopentenyl diphosphate <=> Diphosphate + trans,trans-Farnesyl diphosphate (R02003, EC 2.5.1.10). Catalysed by geranylgeranyl diphosphate synthase, type II: I6I31_09665.
3. trans,trans-Farnesyl diphosphate + Isopentenyl diphosphate => Geranylgeranyl diphosphate. trans,trans-Farnesyl diphosphate + Isopentenyl diphosphate <=> Diphosphate + Geranylgeranyl diphosphate (R02061, EC 2.5.1.29). Catalysed by geranylgeranyl diphosphate synthase, type II: I6I31_09665.

C5 isoprenoid biosynthesis, mevalonate pathway (module M00095, partly present)
1. Acetyl-CoA <=> Acetoacetyl-CoA. 2 Acetyl-CoA <=> CoA + Acetoacetyl-CoA (R00238, EC 2.3.1.9). Catalysed by acetyl-CoA C-acetyltransferase: I6I31_04540.
2. Acetoacetyl-CoA + Acetyl-CoA => (S)-3-Hydroxy-3-methylglutaryl-CoA. (S)-3-Hydroxy-3-methylglutaryl-CoA + CoA <=> Acetyl-CoA + H2O + Acetoacetyl-CoA (R01978, EC 2.3.3.10). Catalysed by hydroxymethylglutaryl-CoA synthase: I6I31_02530.
3. (S)-3-Hydroxy-3-methylglutaryl-CoA => (R)-Mevalonate. Reaction R02082. No gene is listed for this step.
4. (R)-Mevalonate => (R)-5-Phosphomevalonate. ATP + (R)-Mevalonate <=> ADP + (R)-5-Phosphomevalonate (R02245, EC 2.7.1.36). Catalysed by mevalonate kinase: mvk (I6I31_05745).
5. (R)-5-Phosphomevalonate => (R)-5-Diphosphomevalonate. ATP + (R)-5-Phosphomevalonate <=> ADP + (R)-5-Diphosphomevalonate (R03245, EC 2.7.4.2). Catalysed by phosphomevalonate kinase: I6I31_05755.
6. (R)-5-Diphosphomevalonate => Isopentenyl diphosphate. ATP + (R)-5-Diphosphomevalonate <=> ADP + Orthophosphate + Isopentenyl diphosphate + CO2 (R01121, EC 4.1.1.33). Catalysed by diphosphomevalonate decarboxylase: mvaD (I6I31_05750).
7. Isopentenyl diphosphate <=> Dimethylallyl diphosphate (R01123, EC 5.3.3.2). Catalysed by isopentenyl-diphosphate Delta-isomerase: I6I31_01655.

Further reactions
- (S)-3-Hydroxy-3-methylglutaryl-CoA <=> (R)-Mevalonate. (R)-Mevalonate + CoA + 2 NAD+ <=> (S)-3-Hydroxy-3-methylglutaryl-CoA + 2 NADH + 2 H+ (R02081, EC 1.1.1.88). Catalysed by hydroxymethylglutaryl-CoA reductase: I6I31_02525.
- 4-(Cytidine 5'-diphospho)-2-C-methyl-D-erythritol => 2-Phospho-4-(cytidine 5'-diphospho)-2-C-methyl-D-erythritol. 4-(Cytidine 5'-diphospho)-2-C-methyl-D-erythritol + ATP <=> 2-Phospho-4-(cytidine 5'-diphospho)-2-C-methyl-D-erythritol + ADP (R05634, EC 2.7.1.148). Catalysed by 4-diphosphocytidyl-2-C-methyl-D-erythritol kinase: I6I31_05155.
- trans,trans-Farnesyl diphosphate => di-trans,poly-cis-Undecaprenyl diphosphate. trans,trans-Farnesyl diphosphate + 8 Isopentenyl diphosphate <=> di-trans,poly-cis-Undecaprenyl diphosphate + 8 Diphosphate (R06447, EC 2.5.1.31). Catalysed by undecaprenyl diphosphate synthase: I6I31_08410.
- trans,trans-Farnesyl diphosphate => all-trans-Heptaprenyl diphosphate. trans,trans-Farnesyl diphosphate + 4 Isopentenyl diphosphate <=> all-trans-Heptaprenyl diphosphate + 4 Diphosphate (R09247, EC 2.5.1.30). Catalysed by heptaprenyl diphosphate synthase component 1: I6I31_09465; heptaprenyl diphosphate synthase component 2: I6I31_09455.

Modules complete in this genome
- C10-C20 isoprenoid biosynthesis, bacteria (M00364)
